3-oxoadipate degradation

Organism: Rhodobacter sphaeroides 2.4.1
Source: GCF_000012905Cyc 28.1 (computationally predicted pathway/genome database)

Reaction steps:
1. succinyl-CoA + 3-oxoadipate => succinate + 3-oxoadipoyl-CoA (EC 2.8.3.6; 3-OXOADIPATE-COA-TRANSFERASE-RXN)
   enzyme: 3-oxoadipate CoA-transferase, beta subunit, encoded by RSP_1913
2. 3-oxoadipoyl-CoA + coenzyme A => succinyl-CoA + acetyl-CoA (EC 2.3.1.174; RXN-3641)
   enzyme: 3-oxoadipyl-CoA thiolase, encoded by RSP_3536

Genes (2): RSP_1913, RSP_3536

Identifier: PWY-2361
Synonyms: β-ketoadipate degradation
Pathway class: Carboxylic Acid Degradation
Evidence: computational
